Cell cycle organisation > mitosis and meiosis > metaphase to anaphase transition > Anaphase-Promoting Complex/Cyclosome (APC/C)-dependent ubiquitination
Lotus japonicus, MapMan bin assignment (PLAZA 5.0)

Identifier: 13.3.3.1
Parent bin: Cell cycle organisation > mitosis and meiosis > metaphase to anaphase transition
Child terms with annotated genes: Cell cycle organisation > mitosis and meiosis > metaphase to anaphase transition > Anaphase-Promoting Complex/Cyclosome (APC/C)-dependent ubiquitination > APC/C E3 ubiquitin protein ligase complex (14); Cell cycle organisation > mitosis and meiosis > metaphase to anaphase transition > Anaphase-Promoting Complex/Cyclosome (APC/C)-dependent ubiquitination > E2 ubiquitin-conjugating protein (3); Cell cycle organisation > mitosis and meiosis > metaphase to anaphase transition > Anaphase-Promoting Complex/Cyclosome (APC/C)-dependent ubiquitination > activator protein (FZR) (3); Cell cycle organisation > mitosis and meiosis > metaphase to anaphase transition > Anaphase-Promoting Complex/Cyclosome (APC/C)-dependent ubiquitination > activator protein (CDC20) (4); Cell cycle organisation > mitosis and meiosis > metaphase to anaphase transition > Anaphase-Promoting Complex/Cyclosome (APC/C)-dependent ubiquitination > regulatory protein (OSD1/UVI4) (1)

Cell cycle organisation > mitosis and meiosis > metaphase to anaphase transition > Anaphase-Promoting Complex/Cyclosome (APC/C)-dependent ubiquitination > APC/C E3 ubiquitin protein ligase complex (14):
- Lj1g0001827
- Lj1g0006963
- Lj1g0025808
- Lj2g0018429
- Lj3g0012006
- Lj3g0013017
- Lj4g0008048
- Lj4g0013877
- Lj4g0014736
- Lj4g0022669
- Lj5g0007829
- Lj6g0003207
- LjContig00049g0003012
- LjContig00357g0011776

Cell cycle organisation > mitosis and meiosis > metaphase to anaphase transition > Anaphase-Promoting Complex/Cyclosome (APC/C)-dependent ubiquitination > E2 ubiquitin-conjugating protein (3):
- Lj3g0007043
- Lj5g0027801
- LjContig00222g0014853

Cell cycle organisation > mitosis and meiosis > metaphase to anaphase transition > Anaphase-Promoting Complex/Cyclosome (APC/C)-dependent ubiquitination > activator protein (FZR) (3):
- Lj4g0013325
- Lj6g0013593
- Lj2g0010929

Cell cycle organisation > mitosis and meiosis > metaphase to anaphase transition > Anaphase-Promoting Complex/Cyclosome (APC/C)-dependent ubiquitination > activator protein (CDC20) (4):
Lj1g0001595 LjContig00222g0023316 Lj3g0003143 LjContig00047_ERROPOS266959g0004284

Cell cycle organisation > mitosis and meiosis > metaphase to anaphase transition > Anaphase-Promoting Complex/Cyclosome (APC/C)-dependent ubiquitination > regulatory protein (OSD1/UVI4) (1):
- Lj1g0016608
